One subsystem of EMBL GEMs Chlamydia trachomatis 434 Bu, a genome-scale metabolic model of Chlamydia trachomatis 434 Bu: 7 reactions and 7 genes.
The model file names no subsystems; reactions are grouped by the subsystem or pathway that their identifiers have in BiGG, VMH, KEGG or MetaCyc, so a group may be only a fragment of its pathway.

reaction | equation | compartment | EC | gene rule | PMID
Cysteine synthase  Thiosulfate | O-Acetyl-L-serine + Reduced thioredoxin + Thiosulfate <=> Acetate + L-Cysteine + H+ + Sulfite + Oxidized thioredoxin | cytosol | 2.5.1.47, 2.5.1.49, 4.2.99.8 | - | -
Cysteine desulfurase | L-Cysteine => L-Alanine + Sulfur | cytosol | - | YP_001654181.1 | -
Sulfite reductase  NADPH2 | 5 H+ + 3 NADPH + Sulfite => 3 H2O + Hydrogen sulfide + 3 NADP+ | cytosol | 1.8.1.2 | YP_001654766.1 | -
Alanyl aminopeptidase (cys-gly) | Cys-Gly + H2O => L-Cysteine + Glycine | cytosol | 3.4.13.18 | YP_001654384.1 or YP_001654587.1 | -
3',5'-bisphosphate nucleotidase | H2O + Adenosine 3',5'-bisphosphate => AMP + Phosphate | cytosol | 3.1.3.7 | YP_001654234.1 | -
Sulfate adenyltransferase | ATP + GTP + H2O + Sulfate => Adenosine 5'-phosphosulfate + GDP + Phosphate + Diphosphate | cytosol | 2.7.7.4 | YP_001654650.1 | -
O-acetyl-L-serine sulfhydrylase | O-Acetyl-L-serine + Thiosulfate => Acetate + S-Sulfo-L-cysteine | cytosol | 2.5.1.47 | YP_001654129.1 | -

Subsystem: Cysteine Metabolism